One subsystem of EMBL GEMs Actinokineospora inagensis DSM 44258, a genome-scale metabolic model of Actinokineospora inagensis DSM 44258: 10 reactions and 5 genes.
The model file names no subsystems; reactions are grouped by the subsystem or pathway that their identifiers have in BiGG, VMH, KEGG or MetaCyc, so a group may be only a fragment of its pathway.

1. FASm220
   3 H+ + (S)-Methylmalonyl-CoA + 2 NADPH + Arachidic acid => CO2 + CoA + H2O + 2 NADP+ + Methyl behenic acid  (cytosol)
   Genes: WP_084467712.1

2. FASm240
   3 H+ + (S)-Methylmalonyl-CoA + 2 NADPH + Methyl behenic acid => CO2 + CoA + H2O + 2 NADP+ + Dimethyl lignoceric acid  (cytosol)
   Genes: WP_084467712.1

3. FASm260
   3 H+ + (S)-Methylmalonyl-CoA + 2 NADPH + Dimethyl lignoceric acid => CO2 + CoA + H2O + 2 NADP+ + Tri-methyl hexacosanoate  (cytosol)
   Genes: WP_084467712.1

4. FASm280
   3 H+ + (S)-Methylmalonyl-CoA + 2 NADPH + Tri-methyl hexacosanoate => CO2 + CoA + H2O + 2 NADP+ + Tetra-methyl octacosanoate  (cytosol)
   Genes: WP_084467712.1

5. PDIMAS
   2 H+ + 2 Tetra-methyl octacosanoate + Phthiocerol A => 2 H2O + Phthiocerol dimycocerosate A (Mtb)  (cytosol)
   Genes: WP_026422763.1

6. ARACHTA
   Acyl carrier protein + Arachidyl coenzyme A <=> CoA + Eicosanoyl-ACP (n-C20:0)  (cytosol)

7. PREPTHS
   14 H+ + 2 Malonyl-CoA + 2 (S)-Methylmalonyl-CoA + 10 NADPH + Eicosanoyl-ACP (n-C20:0) => 2 CO2 + 4 CoA + 5 H2O + 10 NADP+ + Phthiocerol precursor bound ACP  (cytosol)
   Genes: WP_035306737.1 and WP_084467497.1 and WP_084467712.1

8. PREPHACPH
   H2O + Phthiocerol precursor bound ACP => Acyl carrier protein + H+ + Phthiocerol precursor  (cytosol)
   Genes: WP_026426068.1

9. PHTHDLS
   H+ + Phthiocerol precursor => CO2 + Phthiodolone  (cytosol)

10. PHTHS
   S-Adenosyl-L-methionine + NADPH + Phthiodolone => S-Adenosyl-L-homocysteine + NADP+ + Phthiocerol A  (cytosol)

Subsystem: Membrane Metabolism